L-homocysteine biosynthesis in Paenibacillus rigui

Class: Amino-acid biosynthesis. Proteins placed by automatic annotation (unreviewed entries).

Sub-pathway: L-homocysteine from S-adenosyl-L-homocysteine
Step 1 of 1: adenosylhomocysteinase (EC 3.13.2.1). Genes: ahcY (CF651_12635, A0A229URL8)
  S-adenosyl-L-homocysteine + H2O = L-homocysteine + adenosine [RHEA:21708]
